Arginine and proline metabolism - Polynucleobacter ibericus
KEGG pathway piu00330
Organism: Polynucleobacter ibericus (Prokaryotes > Bacteria > Betaproteobacteria > Polynucleobacter)
Projected from a reference pathway through KEGG orthologs, so not all of it need apply to this organism.
Class: Metabolism > Amino acid metabolism

Proline biosynthesis, glutamate => proline (module M00015, complete in this genome)
1. L-Glutamate => L-Glutamyl 5-phosphate. ATP + L-Glutamate <=> ADP + L-Glutamyl 5-phosphate (R00239, EC 2.7.2.11). Catalysed by glutamate 5-kinase: proB (AOC20_01060).
2. L-Glutamyl 5-phosphate => L-Glutamate 5-semialdehyde. L-Glutamate 5-semialdehyde + Orthophosphate + NADP+ <=> L-Glutamyl 5-phosphate + NADPH + H+ (R03313, EC 1.2.1.41). Catalysed by glutamate-5-semialdehyde dehydrogenase: AOC20_01250.
3. L-Glutamate 5-semialdehyde <=> (S)-1-Pyrroline-5-carboxylate. L-Glutamate 5-semialdehyde <=> (S)-1-Pyrroline-5-carboxylate + H2O (R03314). Non-enzymatic.
4. (S)-1-Pyrroline-5-carboxylate <=> L-Proline. L-Proline + NADP+ <=> (S)-1-Pyrroline-5-carboxylate + NADPH + H+ (R01251, EC 1.5.1.2). Catalysed by pyrroline-5-carboxylate reductase: AOC20_08265.

Polyamine biosynthesis, arginine => agmatine => putrescine => spermidine (module M00133, partly present)
1. L-Arginine => Agmatine. L-Arginine <=> Agmatine + CO2 (R00566, EC 4.1.1.19). Catalysed by arginine decarboxylase: AOC20_06590.
2. Agmatine => Putrescine. Reaction R01157. No gene is listed for this step.
3. New starting compound: S-Adenosyl-L-methionine => S-Adenosylmethioninamine. Reaction R00178. No gene is listed for this step.
4. S-Adenosylmethioninamine + Putrescine => Spermidine. S-Adenosylmethioninamine + Putrescine <=> 5'-Methylthioadenosine + Spermidine (R01920, EC 2.5.1.16). Catalysed by spermidine synthase: AOC20_04670.

Further reactions
  (S)-1-Pyrroline-5-carboxylate <=> L-Proline. L-Proline + NAD+ <=> (S)-1-Pyrroline-5-carboxylate + NADH + H+ (R01248, EC 1.5.1.2). Catalysed by pyrroline-5-carboxylate reductase: AOC20_08265.
  L-1-Pyrroline-3-hydroxy-5-carboxylate => Hydroxyproline. Hydroxyproline + NAD+ <=> L-1-Pyrroline-3-hydroxy-5-carboxylate + NADH + H+ (R03291, EC 1.5.1.2). Catalysed by pyrroline-5-carboxylate reductase: AOC20_08265.
  L-1-Pyrroline-3-hydroxy-5-carboxylate => Hydroxyproline. Hydroxyproline + NADP+ <=> L-1-Pyrroline-3-hydroxy-5-carboxylate + NADPH + H+ (R03293, EC 1.5.1.2). Catalysed by pyrroline-5-carboxylate reductase: AOC20_08265.

Modules complete in this genome
  Proline biosynthesis, glutamate => proline (M00015)
